ROS detoxification in Bacteroides fragilis ERR2221298
Subsystem of AGORA2 Bacteroides fragilis ERR2221298, a genome-scale metabolic model of Bacteroides fragilis ERR2221298, version 2.01. It holds 3 reactions and 7 genes.

- 2 proton + 2 superoxide → Hydrogen peroxide + O2 in the cytosol. Superoxide Dismutase (EC 1.15.1.1), encoded by ERR2221298.contigs.RAST.CDS.659.
- Hydrogen peroxide + Reduced thioredoxin → 2 Water + Oxidized thioredoxin in the cytosol. hydrogen peroxide reductase (thioredoxin) (EC 1.11.1.7), encoded by ERR2221298.contigs.RAST.CDS.3989 or ERR2221298.contigs.RAST.CDS.2444 or ERR2221298.contigs.RAST.CDS.4299 or ERR2221298.contigs.RAST.CDS.2109 or ERR2221298.contigs.RAST.CDS.3582.
- 2 Hydrogen peroxide → 2 Water + O2 in the cytosol. Hydrogen-Peroxide:Hydrogen-Peroxide Oxidoreductase Ec:1.11.1.6, encoded by ERR2221298.contigs.RAST.CDS.4022.